(3E)-4,8-dimethylnona-1,3,7-triene biosynthesis I

Organism: Cucumis melo
Source: MuskmelonCyc enzyme list, placed on PMN pathways by enzyme name (computationally predicted pathway/genome database)

Reaction steps:
1. (2E,6E)-farnesyl diphosphate + H2O => (3S,6E)-nerolidol + diphosphate (EC 4.2.3.48; RXN-8616)
   enzyme: (3S)-nerolidol synthase, encoded by MELO3C002516.2, MELO3C002517.2, MELO3C002520.2, MELO3C035526.2
2. H+ + (3S,6E)-nerolidol + NADPH + dioxygen => (3E)-4,8-dimethylnona-1,3,7-triene + but-1-en-3-one + NADP+ + 2 H2O (EC 1.14.13; RXN-11911)
   enzyme: DMNT synthase, encoded by MELO3C034150.2
3. (2E,6E)-farnesyl diphosphate + H2O => (3R,6E)-nerolidol + diphosphate (EC 4.2.3.49; RXN-11575)
   no enzyme is linked to this step in the database
4. H+ + (3R,6E)-nerolidol + NADPH + dioxygen => (3E)-4,8-dimethylnona-1,3,7-triene + but-1-en-3-one + NADP+ + 2 H2O (EC 1.14.13; RXN-8619)
   no enzyme is linked to this step in the database

Genes (5): MELO3C002516.2, MELO3C002517.2, MELO3C002520.2, MELO3C035526.2, MELO3C034150.2

Identifier: PWY-5434
Synonyms: nerolidol biosynthesis; 4,8-dimethyl-1,3(E),7-nonatriene biosynthesis; DMNT biosynthesis
Pathway class: (3E)-4,8-dimethylnona-1,3,7-triene biosynthesis
Linked pathways: (2E,6E)-farnesyl diphosphate -> trans, trans-farnesyl diphosphate biosynthesis
Evidence in the reference record: experimental
References: PMID 12481088, 10805454, 16580034, 10482672, 11607499, 15796607

Summary (from the reference record of this pathway):
General Background The two acyclic homoterpenes (3E)-4,8-dimethylnona-1,3,7-triene (DMNT) and 4,8,12-trimethyl-1,3,7,11-tridecatetraene (TMTT) are widespread constituents of flower fragrances. These homoterpenes are released from the foliage of many plant species following herbivore damage. These compounds are part of the arsenal used in plant tritrophic 'indirect defense', which uses the volatile compounds to attract predators of the herbivores and help them locate their prey so that they do less damage to the host plants [PMID 10517823, 16723271]. It has been suggested that DMNT might be stored as a β-glucoside of its sesquiterpenoid precursor (3S,6E)-nerolidol and is cleaved by a β-glucosidase contained in the regurgitant of the feeding insect. DMNT would then be generated by an oxidative degradation as exemplified in this pathway. Synthesis of sesquiterpenes occurs in the cytosol, however, several studies have shown that the isoprene units of DMNT originate both from the cytosolic mevalonate pathway I and the plastidic methylerythritol phosphate pathway [PMID 15796607, 16580034]. About This Pathway The FPP isoprenoid precursor to this pathway is first acted on by a terpene synthase to form nerolidol. Two different enantiomers may be formed. Different plant species have been observed to contain one or both of these enantiomers (see refs in ) and plant enzymes that produce both the R-enantiomer [PMID 12481088] and the S-enantiomer [PMID 10805454, 10482672] have been experimentally identified. The next step in the pathway is an oxidative degradation. This was long hypothesized to occur through the activity of a cytochrome p450 monooxygenase, but experimental proof was lacking until an Arabidopsis p450 enzyme, CYP82G1, was discovered that can catalyze the formation of DMNT from (3S,6E)-nerolidol when expressed in yeast [PMID 21088219]. CYP82G1 is unlikely to perform this function in planta because Arabidopsis thaliana col does not appear to have a nerolidol synthase. However, several potential orthologs of this enzyme in DMNT-producing species may be good candidates to test for DMNT synthase activty. For example, poplar produces DMNT [PMID 14756770] and has a member of the CYP82 family of enzymes, CYP82L2 with 53% amino acid identity to CYP82G1[PMID 21088219]. Although CYP82G1 acted on the (3S,6E)-nerolidol and a number of other plant species, such as Phaseolus lunatus (lima bean), exclusively act on the S-enantiomer, a broad survey of plants revealed that there are examples of species where both enantiomers can be used. And a direct test revealed that the R-enantiomer can be taken up and used by maize to produce DMNT [PMID 12481088]. Although there is now firm evidence that a cytochrome p450 enzyme can catalyze the formation of DMNT the exact mechanism of enzyme action is still being investigated. For instance, it is possible that CYP82G1 may promote the direct transformation of (3S,6E)-nerolidol to DMNT with the concomittant release of but-1-en-3-one as depicted in this pathway diagram. However, this reaction is labeled a "hypothetical" because this has not been experimentally verified. Interestingly, the formation of but-1-en-3-one has not been detected in reactions using an analogous compound TMTT when CYP82G1 is expressed in yeast (see TMTT biosynthesis)[PMID 21088219]. The authors state that but-1-en-3-one may not be detected because of its high chemical reactivity. However, it is also possible that a two-step conversion may occur that includes the formation of intermediate C-13 compound (E)-geranylacetone. This compound has been detected to exist in numerous plant species such as apple and Eucalyptus falcata [PMID 20860027, 20658674]. Several researchers have examined this (3S,6E)-nerolidol to DMNT chemical conversion in different plants ( and see refs in [PMID 21088219]), but further work will be required to clarify the exact manner in which the final step of this pathway is executed.
